Pathway: Novobiocin biosynthesis - Pseudomonas canadensis
KEGG pathway pcaa00401
Organism: Pseudomonas canadensis (Prokaryotes > Bacteria > other Gammaproteobacteria > Pseudomonas)
The steps and any description are KEGG's general ones. This genome's genes are matched to them by orthology.
Class: Metabolism > Biosynthesis of other secondary metabolites

## Reactions
L-Tyrosine <=> 3-(4-Hydroxyphenyl)pyruvate. L-Tyrosine + 2-Oxoglutarate <=> 3-(4-Hydroxyphenyl)pyruvate + L-Glutamate (R00734, EC 2.6.1.1, 2.6.1.57, 2.6.1.9). Catalysed by aspartate aminotransferase: V6L78_20195, V6L78_23390; aspartate aminotransferase: V6L78_12255; histidinol-phosphate aminotransferase: V6L78_08865, hisC (V6L78_25865), hisC (V6L78_30090); aromatic-amino-acid transaminase: V6L78_13835.
Prephenate => 3-(4-Hydroxyphenyl)pyruvate. Prephenate + NAD+ <=> 3-(4-Hydroxyphenyl)pyruvate + CO2 + NADH + H+ (R01728, EC 1.3.1.12). Catalysed by cyclohexadieny/prephenate dehydrogenase / 3-phosphoshikimate 1-carboxyvinyltransferase: V6L78_25860.
